Path2Models BMID000000141750: Benzoxazinoid biosynthesis
Organism: gamma proteobacterium HdN1
1 reaction and 3 genes.
The model assigns no subsystems; reactions are grouped by the KEGG pathway of their KEGG reaction, so a group may be only a fragment of its pathway. Arrows are two-way because the pipeline did not curate directions.

reaction | equation | compartment | EC | gene rule | PMID
MNXR5141_i: (1S,2R)-1-C-(indol-3-yl)glycerol 3-phosphate D-glyceraldehyde-3-phosphate-lyase | indole + D-glyceraldehyde 3-phosphate <-> (1S,2R)-1-C-(indol-3-yl)glycerol 3-phosphate(2-) | intracellular | 4.1.2.8, 4.2.1.20 | HDN1F_16290 or MetaCyc_GIWA_1667_MONOMER or MetaCyc_GIWA_1668_MONOMER | -

Genes: HDN1F_16290, MetaCyc_GIWA_1667_MONOMER, MetaCyc_GIWA_1668_MONOMER